D-alanine biosynthesis in Cupriavidus phytorum

Class: Amino-acid biosynthesis. Proteins placed by automatic annotation (unreviewed entries).

Sub-pathway: D-alanine from L-alanine
Step 1 of 1: alanine racemase (EC 5.1.1.1). Genes: C7416_102469 (A0A2W7Q103)
  L-alanine = D-alanine [RHEA:20249]
